Pathway: TGF-beta signaling pathway - Panthera uncia (snow leopard)
KEGG pathway puc04350
Organism: Panthera uncia (snow leopard) (Eukaryotes > Animals > Mammals > Carnivora)
Genes are placed on KEGG's reference pathway by orthology. The organism may not use every step.
Class: Environmental Information Processing > Signal transduction

[Interactions and regulation (reference wiring, genes placed by orthology)]
  BMP2/BMP4/BMP6 activates BMPR1A/BMPR1B/ACVR1.
  BMPR1A/BMPR1B/ACVR1 activates SMAD1/SMAD5/SMAD9 by phosphorylation.
  BMPR1A/BMPR1B/ACVR1 binds BMPR2/ACVR2A and the complex of HJV + NEO1.
  INHBB activates BMPR1A/BMPR1B/ACVR1.
  The complex of SMAD4 + SMAD1/SMAD5/SMAD9 induces expression of HAMP.
  The complex of Fe3+ + 125921981 [TF]/125921982 [TF] activates TFRC.
  TFRC activates the complex of TFR2 + HFE.
  The complex of TFR2 + HFE binds HJV.
  Fe3+ binds 125921981 [TF]/125921982 [TF].
  NEO1 binds HJV.
  RGMA binds BMPR1A/BMPR1B/ACVR1.
  SMAD1/SMAD5/SMAD9 activates SMAD4.
  HFE binds TFR2.
  NBL1 inhibits BMP2 group (BMP2, BMP4, BMP5, BMP6, BMP7, GDF5, GDF6, GDF7, AMH).
  BMP2 group activates BMPR2/AMHR2.
  CHRD inhibits BMP2 group.
  BMP2/BMP4 activates BMPR1A/BMPR1B/ACVR1.
  NOG inhibits BMP2 group.
  BAMBI inhibits BMPR1A/BMPR1B/ACVR1.
  The complex of SMAD4 + SMAD1/SMAD5/SMAD9 induces expression of ID1 group (ID1, ID2, ID3, ID4).
  MAPK1/MAPK3 inhibits SMAD1/SMAD5/SMAD9 and SMAD2/SMAD3.
  SMAD2/SMAD3 activates SMAD4.
  TMEM53 inhibits SMAD1/SMAD5/SMAD9.
  LEMD3 inhibits SMAD1/SMAD5/SMAD9 and SMAD2/SMAD3.
  THBS1 inhibits LTBP1.
  LTBP1 inhibits TGFB1/TGFB2/TGFB3.
  TGFB1/TGFB2/TGFB3 activates TGFBR2.
  TGFBR2 activates RHOA and PPP2R1B group (PPP2R1B, PPP2R1A, PPP2CB, PPP2CA).
  PPP2R1B group activates RPS6KB1/RPS6KB2 by dephosphorylation.
  RHOA activates ROCK1.
  DCN inhibits TGFB1/TGFB2/TGFB3.
  IFNG indirectly activates SMAD6.
  SMAD6 inhibits SMAD2/SMAD3 and SMAD1/SMAD5/SMAD9.
  SMAD6 binds SMURF2/SMURF1.
  SMURF2/SMURF1 inhibits the complex of TGFBR2 + TGFBR1.
  TNF indirectly activates SMAD6.
  BAMBI inhibits TGFBR1.
  TGFBR1 activates SMAD2/SMAD3 by phosphorylation.
  ZFYVE9/ZFYVE16 dissociates from SMAD2/SMAD3.
  The complex of SMAD4 + SMAD2/SMAD3 activates the complex of TFDP1 + E2F4/E2F5 + RBL1.
  The complex of TFDP1 + E2F4/E2F5 + RBL1 represses expression of MYC.
  MYC inhibits CDKN2B.
  The complex of SKP1/125927344 [SKP1] + CUL1 + RBX1 inhibits SMAD2/SMAD3.
  SKI binds the complex of NCOR1 + SKIL + HDAC1/HDAC2/125932228 [HDAC1_2] + SIN3A.
  The complex of SKI + NCOR1 + SKIL + HDAC1/HDAC2/125932228 [HDAC1_2] + SIN3A inhibits SMAD4.
  FMOD inhibits TGFB1/TGFB2/TGFB3.
  EMP3 binds TGFBR2.
  LRRC32/NRROS activates TGFB1/TGFB2/TGFB3 by binding.
  TGIF1/TGIF2 inhibits SMAD2/SMAD3.
  The complex of SP1 + EP300/CREBBP induces expression of CDKN2B.
  FST inhibits INHBA group (INHBA, INHBB, INHBC, INHBE).
  INHBA group activates ACVR2A/ACVR2B.
  INHBA group inhibits TGFB1/TGFB2/TGFB3 and NODAL.
  NODAL activates ACVR2A/ACVR2B.
  125917791 [LEFTY]/125925858 [LEFTY] inhibits TGFB1/TGFB2/TGFB3 and NODAL.
  IGSF1 inhibits ACVR1/ACVR1B.
  ACVR1/ACVR1B activates SMAD2/SMAD3 by phosphorylation.
  BAMBI inhibits ACVR1/ACVR1B.
  ACVR1B/ACVR1C activates SMAD2/SMAD3 by phosphorylation.
  The complex of SMAD4 + SMAD2/SMAD3 induces expression of PITX2.

[Genes]
  125927344: S-phase kinase-associated protein 1 [K03094]
  SKP1 (125935490): S-phase kinase-associated protein 1 isoform X1 [K03094]
  TNF (125938466): tumor necrosis factor [K03156]
  CUL1 (125930932): cullin-1 [K03347]
  PPP2R1B (125909965): serine/threonine-protein phosphatase 2A 65 kDa regulatory subunit A beta isoform isoform X1 [K03456]
  PPP2R1A (125915504): serine/threonine-protein phosphatase 2A 65 kDa regulatory subunit A alpha isoform [K03456]
  RBX1 (125920366): E3 ubiquitin-protein ligase RBX1 [K03868; EC 2.3.2.32]
  MAPK1 (125914884): mitogen-activated protein kinase 1 isoform X1 [K04371; EC 2.7.11.24]
  MAPK3 (125928028): mitogen-activated protein kinase 3 isoform X1 [K04371; EC 2.7.11.24]
  MYC (125924410): myc proto-oncogene protein [K04377]
  PPP2CB (125923391): serine/threonine-protein phosphatase 2A catalytic subunit beta isoform [K04382; EC 3.1.3.16]
  PPP2CA (125935491): serine/threonine-protein phosphatase 2A catalytic subunit alpha isoform isoform X1 [K04382; EC 3.1.3.16]
  TGFBR2 (125921386): TGF-beta receptor type-2 isoform X1 [K04388; EC 2.7.11.30]
  EP300 (125920347): histone acetyltransferase p300 [K04498; EC 2.3.1.48]
  CREBBP (125927249): CREB-binding protein isoform X1 [K04498; EC 2.3.1.48]
  SMAD2 (125914628): mothers against decapentaplegic homolog 2 [K04500]
  SMAD4 (125914595): mothers against decapentaplegic homolog 4 [K04501]
  RHOA (125929348): transforming protein RhoA [K04513]
  ROCK1 (125914402): rho-associated protein kinase 1 isoform X1 [K04514; EC 2.7.11.39]
  NCOR1 (125927560): nuclear receptor corepressor 1 isoform X1 [K04650]
  CHRD (125921113): chordin [K04657]
  NOG (125926740): noggin [K04658]
  DCN (125919406): decorin [K04660]
  FST (125934597): follistatin [K04661]
  BMP4 (125909500): bone morphogenetic protein 4 isoform X1 [K04662]
  BMP5 (125938592): bone morphogenetic protein 5 isoform X1 [K04663]
  GDF5 (125936676): growth\/differentiation factor 5 [K04664]
  AMH (125931062): muellerian-inhibiting factor [K04665]
  NODAL (125933280): nodal homolog [K04666]
  INHBA (125929806): inhibin beta A chain [K04667]
  125917791: left-right determination factor 1-like isoform X1 [K04668]
  125925858: left-right determination factor 1-like [K04668]
  ACVR2A (125911887): activin receptor type-2A [K04670; EC 2.7.11.30]
  BMPR2 (125911301): bone morphogenetic protein receptor type-2 [K04671; EC 2.7.11.30]
  AMHR2 (125919124): LOW QUALITY PROTEIN: anti-Muellerian hormone type-2 receptor [K04672; EC 2.7.11.30]
  BMPR1A (125933324): bone morphogenetic protein receptor type-1A [K04673; EC 2.7.11.30]
  TGFBR1 (125920171): TGF-beta receptor type-1 isoform X1 [K04674; EC 2.7.11.30]
  ACVR1 (125911601): activin receptor type-1 [K04675; EC 2.7.11.30]
  SMAD1 (125923134): mothers against decapentaplegic homolog 1 [K04676]
  SMAD6 (125910087): mothers against decapentaplegic homolog 6 [K04677]
  SMURF2 (125927361): E3 ubiquitin-protein ligase SMURF2 [K04678; EC 2.3.2.26]
  SMURF1 (125928540): E3 ubiquitin-protein ligase SMURF1 isoform X1 [K04678; EC 2.3.2.26]
  ZFYVE9 (125912610): zinc finger FYVE domain-containing protein 9 isoform X1 [K04679]
  ZFYVE16 (125935781): zinc finger FYVE domain-containing protein 16 isoform X1 [K04679]
  ID1 (125936711): DNA-binding protein inhibitor ID-1 [K04680]
  RBL1 (125936636): retinoblastoma-like protein 1 isoform X1 [K04681]
  E2F4 (125916576): transcription factor E2F4 isoform X1 [K04682]
  E2F5 (125924583): transcription factor E2F5 isoform X1 [K04682]
  TFDP1 (125933983): transcription factor Dp-1 isoform X1 [K04683]
  SP1 (125919123): transcription factor Sp1 [K04684]
  CDKN2B (125915304): cyclin-dependent kinase inhibitor 2B [K04685]
  PITX2 (125923029): pituitary homeobox 2 [K04686]
  IFNG (125919316): interferon gamma [K04687]
  RPS6KB1 (125926762): ribosomal protein S6 kinase beta-1 isoform X1 [K04688; EC 2.7.11.1]
  RPS6KB2 (125930574): ribosomal protein S6 kinase beta-2 isoform X1 [K04688; EC 2.7.11.1]
  HDAC1 (125912823): histone deacetylase 1 isoform X1 [K06067; EC 3.5.1.98]
  125932228: LOW QUALITY PROTEIN: histone deacetylase 1-like [K06067; EC 3.5.1.98]
  HDAC2 (125938817): histone deacetylase 2 isoform X1 [K06067; EC 3.5.1.98]
  TFRC (125921579): transferrin receptor protein 1 [K06503]
  NEO1 (125910122): neogenin [K06766]
  FBN1 (125909979): fibrillin 1 [K06825]
  FMOD (125925430): fibromodulin [K08121]
  BAMBI (125920028): BMP and activin membrane-bound inhibitor [K10162]
  SIN3A (125910154): paired amphipathic helix protein Sin3a [K11644]
  TGFB1 (125915432): transforming growth factor beta-1 proprotein isoform X1 [K13375]
  TGFB2 (125925521): transforming growth factor beta-2 proprotein isoform X1 [K13376]
  TGFB3 (125908676): transforming growth factor beta-3 proprotein [K13377]
  ACVR1B (125919067): activin receptor type-1B isoform X1 [K13567; EC 2.7.11.30]
  ACVR1C (125911603): activin receptor type-1C isoform X1 [K13568; EC 2.7.11.30]
  BMPR1B (125922942): bone morphogenetic protein receptor type-1B isoform X1 [K13578; EC 2.7.11.30]
  ACVR2B (125921427): activin receptor type-2B isoform X1 [K13596; EC 2.7.11.30]
  125921981: serotransferrin-like [K14736]
  125921982: inhibitor of carbonic anhydrase-like [K14736]
  BMP6 (125939592): bone morphogenetic protein 6 [K16620]
  BMP7 (125936471): bone morphogenetic protein 7 [K16621]
  SMAD5 (125935523): mothers against decapentaplegic homolog 5 [K16790]
  SMAD9 (125933717): mothers against decapentaplegic homolog 9 [K16791]
  THBS1 (125909843): thrombospondin-1 [K16857]
  ID2 (125937705): DNA-binding protein inhibitor ID-2 [K17693]
  ID3 (125912966): DNA-binding protein inhibitor ID-3 [K17694]
  ID4 (125939522): DNA-binding protein inhibitor ID-4 [K17695]
  SKIL (125921885): Ski-like protein [K18499]
  TGIF1 (125914429): homeobox protein TGIF1 isoform X1 [K19383]
  LEMD3 (125919305): inner nuclear membrane protein Man1 isoform X1 [K19410]
  TGIF2 (125936651): homeobox protein TGIF2 [K19553]
  NBL1 (125913032): neuroblastoma suppressor of tumorigenicity 1 [K19558]
  LTBP1 (125937545): latent transforming growth factor beta binding protein 1 [K19559]
  GDF6 (125924522): growth\/differentiation factor 6 [K20012]
  GDF7 (125937342): growth\/differentiation factor 7 [K20013]
  BMP2 (125936806): bone morphogenetic protein 2 [K21283]
  INHBB (125911924): inhibin beta B chain [K22687]
  INHBC (125919243): inhibin beta C chain [K22688]
  INHBE (125920430): inhibin beta E chain [K22689]
  RGMA (125910269): repulsive guidance molecule A [K23096]
  HJV (125912167): hemojuvelin [K23100]
  HAMP (125915302): hepcidin [K23106]
  THSD4 (125908931): thrombospondin type-1 domain-containing protein 4 [K23377]
  SMAD3 (125910090): mothers against decapentaplegic homolog 3 [K23605]
  TFR2 (125928230): transferrin receptor protein 2 [K23910]
  IGSF1 (125932386): immunoglobulin superfamily member 1 [K26168]
  EMP3 (125915616): epithelial membrane protein 3 [K26257]
  LRRC32 (125937703): transforming growth factor beta activator LRRC32 [K26316]
  NRROS (125921802): transforming growth factor beta activator LRRC33 [K26317]
  SKI (125913203): Ski oncogene [K26503]
  HFE (125939319): hereditary hemochromatosis protein [K26535]
  TMEM53 (125913505): transmembrane protein 53 [K28359]
